Histidine biosynthesis in Pseudorhodobacter turbinis S12M18

Genome GCF_005234135.1 (Alphaproteobacteria); 9 of 11 orthologous groups present.

- PrsA, Phosphoribosylpyrophosphate synthetase (COG0462; EC 2.7.6.1): EOK75_RS11965 (WP_137194168.1, 339 aa)
  D-ribose 5-phosphate + ATP = 5-phospho-alpha-D-ribose 1-diphosphate + AMP + H(+)
- HisG, ATP phosphoribosyltransferase (COG0040; EC 2.4.2.17): EOK75_RS17045 (WP_137195215.1, 234 aa)
  1-(5-phospho-beta-D-ribosyl)-ATP + diphosphate = 5-phospho-alpha-D-ribose 1-diphosphate + ATP
- HisI2, Phosphoribosyl-ATP pyrophosphohydrolase (COG0140; EC 3.6.1.31): EOK75_RS15580 (WP_137194989.1, 102 aa)
  1-(5-phospho-beta-D-ribosyl)-ATP + H2O = 1-(5-phospho-beta-D-ribosyl)-5'-AMP + diphosphate + H(+)
- HisI1, Phosphoribosyl-AMP cyclohydrolase (COG0139; EC 3.5.4.19): EOK75_RS13925 (WP_137194709.1, 118 aa)
  1-(5-phospho-beta-D-ribosyl)-5'-AMP + H2O = 1-(5-phospho-beta-D-ribosyl)-5-[(5-phospho-beta-D-ribosylamino)methylideneamino]imidazole-4-carboxamide
- HisA, Phosphoribosylformimino-5-aminoimidazole carboxamide ribonucleotide (ProFAR) isomerase (COG0106; EC 5.3.1.16): EOK75_RS15590 (WP_137194991.1, 239 aa)
  1-(5-phospho-beta-D-ribosyl)-5-[(5-phospho-beta-D-ribosylamino)methylideneamino]imidazole-4-carboxamide = 5-[(5-phospho-1-deoxy-D-ribulos-1-ylimino)methylamino]-1-(5-phospho-beta-D-ribosyl)imidazole-4-carboxamide
- HisF, Imidazole glycerol-phosphate, synthase subunit (COG0107; EC 4.3.2.10): EOK75_RS15585 (WP_137194990.1, 253 aa)
  5-[(5-phospho-1-deoxy-D-ribulos-1-ylimino)methylamino]-1-(5-phospho-beta-D-ribosyl)imidazole-4-carboxamide + L-glutamine = D-erythro-1-(imidazol-4-yl)glycerol 3-phosphate + 5-amino-1-(5-phospho-beta-D-ribosyl)imidazole-4-carboxamide + L-glutamate + H(+)
- HisH, Imidazole glycerol-phosphate synthase, glutamine amidotransferase subunit (COG0118; EC 4.3.2.10): EOK75_RS15600 (WP_137194992.1, 212 aa)
  5-[(5-phospho-1-deoxy-D-ribulos-1-ylimino)methylamino]-1-(5-phospho-beta-D-ribosyl)imidazole-4-carboxamide + L-glutamine = D-erythro-1-(imidazol-4-yl)glycerol 3-phosphate + 5-amino-1-(5-phospho-beta-D-ribosyl)imidazole-4-carboxamide + L-glutamate + H(+)
- HisB2, Imidazole glycerol-phosphate dehydratase (COG0131; EC 4.2.1.19): EOK75_RS15605 (WP_137194993.1, 195 aa)
  D-erythro-1-(imidazol-4-yl)glycerol 3-phosphate = 3-(imidazol-4-yl)-2-oxopropyl phosphate + H2O
- HisD, Histidinol dehydrogenase (COG0141; EC 1.1.1.23): EOK75_RS01145 (WP_137192225.1, 435 aa), EOK75_RS15880 (WP_137195041.1, 433 aa), EOK75_RS18460 (WP_137195482.1, 443 aa)
  L-histidinol + 2 NAD(+) + H2O = L-histidine + 2 NADH + 3 H(+)
Not found in this genome: HisB1/GmhB (COG0241), HIS2 (COG1387)
